Pathway: Protein export - Dolosigranulum savutiense
KEGG pathway dst03060
Organism: Dolosigranulum savutiense (Prokaryotes > Bacteria > Bacilli > Dolosigranulum)
Derived from the reference map by orthology, which does not show that the pathway is active here.
Only part of this genome's gene assignments is listed here.
Class: Genetic Information Processing > Folding, sorting and degradation

Genes
- ffs (VUQ06_02675): signal recognition particle 4.5S RNA [K01983]
- secA (VUQ06_05400): preprotein translocase subunit SecA [K03070; EC 7.4.2.8]
- secE (VUQ06_04775): preprotein translocase subunit SecE [K03073]
- secG (VUQ06_01295): preprotein translocase subunit SecG [K03075]
- secY (VUQ06_03120): preprotein translocase subunit SecY [K03076]
- lepB (VUQ06_08670): signal peptidase I [K03100; EC 3.4.21.89]
- lspA (VUQ06_08885): signal peptidase II [K03101; EC 3.4.23.36]
- ffh (VUQ06_00200): signal recognition particle subunit SRP54 [K03106; EC 3.6.5.4]
- ftsY (VUQ06_00210): fused signal recognition particle receptor [K03110]
- yajC (VUQ06_01235): preprotein translocase subunit YajC [K03210]
